Organism: Sporosarcina globispora. Proteins placed by automatic annotation (unreviewed entries).

Sub-pathway: phosphatidylglycerol from CDP-diacylglycerol
Step 1 of 2: CDP-diacylglycerol--glycerol-3-phosphate 1-phosphatidyltransferase (EC 2.7.8.5). Genes: AF332_20985 (A0A0M0GGP5)
  a CDP-1,2-diacyl-sn-glycerol + sn-glycerol 3-phosphate = a 1,2-diacyl-sn-glycero-3-phospho-(1'-sn-glycero-3'-phosphate) + CMP + H(+) [RHEA:12593]

Pathway: phosphatidylglycerol biosynthesis (phospholipid metabolism) in Sporosarcina globispora.
